A KEGG organism pathway
Organism: Vitis riparia (riverbank grape) (Eukaryotes > Plants > Eudicots > Grape family)
Derived from the reference map by orthology, which does not show that the pathway is active here.

Reactions
- GM1 => GM2. GM1 + H2O <=> GM2 + D-Galactose (R06010, EC 3.2.1.23). Catalysed by beta-galactosidase: 117922144.
- GM2 => GM3. GM2 + H2O <=> GM3 + N-Acetyl-D-galactosamine (R06004, EC 3.2.1.52). Catalysed by hexosaminidase: 117918598, 117928420.

The pathway described above: Glycosphingolipid biosynthesis - ganglio series - Vitis riparia (riverbank grape)
KEGG pathway vri00604
Class: Metabolism > Glycan biosynthesis and metabolism
